DUMP biosynthesis in Dromaius novaehollandiae

Class: Pyrimidine metabolism. Proteins placed by automatic annotation (unreviewed entries).

Sub-pathway: dUMP from dCTP (dUTP route)
Step 2 of 2: dUTP diphosphatase (EC 3.6.1.23). Genes: DUT (A0A8C4JF39)
  dUTP + H2O = dUMP + diphosphate + H(+) [RHEA:10248]
